Organism: Marinomonas aquiplantarum. Proteins placed by automatic annotation (unreviewed entries).

Member: dTDP-4-dehydrorhamnose reductase (EC 1.1.1.133). Genes: DFP76_11520 (A0A366CSZ5)
  dTDP-beta-L-rhamnose + NADP(+) = dTDP-4-dehydro-beta-L-rhamnose + NADPH + H(+) [RHEA:21796]

Pathway: LPS O-antigen biosynthesis (bacterial outer membrane biogenesis) in Marinomonas aquiplantarum.
